A KEGG organism pathway
Organism: Trichomonas vaginalis (Eukaryotes > Protists > Metamonada > Trichomonads)
The steps and any description are KEGG's general ones. This genome's genes are matched to them by orthology.

Reactions
1-Methylxanthine => 1-Methyluric acid. 1-Methylxanthine + H2O + Oxygen <=> 1-Methyluric acid + Hydrogen peroxide (R07942, EC 1.17.3.2). Catalysed by xanthine dehydrogenase/oxidase: TVAG_2v0748490, TVAG_2v0106740.
1,7-Dimethylxanthine => 1,7-Dimethyluric acid. 1,7-Dimethylxanthine + Oxygen + H2O <=> 1,7-Dimethyluric acid + Hydrogen peroxide (R07977, EC 1.17.3.2). Catalysed by xanthine dehydrogenase/oxidase: TVAG_2v0748490, TVAG_2v0106740.
Theobromine => 3,7-Dimethyluric acid. Theobromine + H2O + Oxygen <=> 3,7-Dimethyluric acid + Hydrogen peroxide (R07978, EC 1.17.3.2). Catalysed by xanthine dehydrogenase/oxidase: TVAG_2v0748490, TVAG_2v0106740.
7-Methylxanthine => 7-Methyluric acid. 7-Methylxanthine + Oxygen + H2O <=> 7-Methyluric acid + Hydrogen peroxide (R07979, EC 1.17.3.2). Catalysed by xanthine dehydrogenase/oxidase: TVAG_2v0748490, TVAG_2v0106740.

Compounds on the reference map, across all species
Glyoxylate; Xanthine; Xanthosine; Theophylline; Theobromine; Caffeine; 1,7-Dimethylxanthine; 7-Methylxanthosine; 7-Methylxanthine; 7-Methyluric acid; 1,7-Dimethyluric acid; 3-Methylxanthine; 1-Methylxanthine; 1-Methyluric acid; 3,7-Dimethyluric acid; 1,3,7-Trimethyluric acid; 3,6,8-Trimethylallantoin; N-Methylurea; N,N'-Dimethylurea; 5-Acetylamino-6-formylamino-3-methyluracil; 5-Acetylamino-6-amino-3-methyluracil; 1,3,7-Trimethyl-5-hydroxyisourate

This pathway is Caffeine metabolism - Trichomonas vaginalis.
KEGG pathway tva00232
Class: Metabolism > Biosynthesis of other secondary metabolites

Related pathways
Purine metabolism; Glyoxylate and dicarboxylate metabolism
